Organism: Calamus simplicifolius
Source: MapMan bin assignment (PLAZA 5.0)

Genes assigned to this bin (3):
- CALSI_Maker00014152
- CALSI_Maker00010180
- CALSI_Maker00018142

MapMan bin: Photosynthesis > calvin cycle > ribulose-1,5-bisphosphat carboxylase/oxygenase (RuBisCo) activity > RuBisCo assembly > auxiliary co-chaperone (CPN20)
Identifier: 1.2.1.2.2
Parent bin: Photosynthesis > calvin cycle > ribulose-1,5-bisphosphat carboxylase/oxygenase (RuBisCo) activity > RuBisCo assembly
